MapMan bin: Cell wall organisation > cutin and suberin > export > cuticular lipid transfer accessory factor (LTPG)
Species: Magnolia biondii
Database: MapMan bin assignment (PLAZA 5.0)
Identifier: 21.9.4.4
Parent bin: Cell wall organisation > cutin and suberin > export

Genes assigned to this bin (1):
- MBI07_g18749_MAGBIO
